# Viral life cycle - HIV-1 - Ahniella affigens
KEGG pathway xba03250
Organism: Ahniella affigens (Prokaryotes > Bacteria > other Gammaproteobacteria > Ahniella)
Genes are placed on KEGG's reference pathway by orthology. The organism may not use every step.
Class: Genetic Information Processing > Information processing in viruses

[Genes]
* C7S18_19435: peptidyl-prolyl cis-trans isomerase A [K03767; EC 5.2.1.8]
